A KEGG organism pathway
Organism: Anaerobacillus isosaccharinicus (Prokaryotes > Bacteria > Bacilli > Anaerobacillus)
Derived from the reference map by orthology, which does not show that the pathway is active here.

Interactions and regulation (reference wiring, genes placed by orthology):
beta-Lactam antibiotics inhibits AWH56_024655 [mrcA], AWH56_014040 [pbp1b], AWH56_001225 [pbp2A]/AWH56_023150 [pbp2A], the complex of AWH56_002490 [acrB]/AWH56_015710 [acrB]/AWH56_023670 [acrB] + AWH56_015715 [acrA] and AWH56_022495 [abcA].

Genes:
nagZ (AWH56_005685): beta-N-acetylhexosaminidase [K01207; EC 3.2.1.52]
AWH56_015715: efflux RND transporter periplasmic adaptor subunit [K03585]
AWH56_002490: efflux RND transporter permease subunit [K18138]
AWH56_015710: efflux RND transporter permease subunit [K18138]
AWH56_023670: efflux RND transporter permease subunit [K18138]
AWH56_022495: ABC transporter ATP-binding protein [K18104; EC 7.6.2.2]
AWH56_024655: PBP1A family penicillin-binding protein [K05366; EC 2.4.99.28, 3.4.16.4]
AWH56_014040: transglycosylase domain-containing protein [K03693]
AWH56_001225: transglycosylase domain-containing protein [K12555; EC 2.4.99.28, 3.4.16.4]
AWH56_023150: transglycosylase domain-containing protein [K12555; EC 2.4.99.28, 3.4.16.4]

This pathway is beta-Lactam resistance - Anaerobacillus isosaccharinicus.
KEGG pathway aia01501
Class: Human Diseases > Drug resistance: antimicrobial

The beta-lactam antibiotics are the most widely used group of antibiotics, which exert their effect by interfering with the structural crosslinking of peptidoglycans in bacterial cell walls. Over the past decades, a rapid increase in the number of beta-lactam-resistant clinical isolates is observed. Bacterial resistance to beta-lactam antibiotics can be achieved by any of the following strategies: producing inactivating enzymes called beta-lactamases, altering the beta-lactam targets of penicillin-binding proteins (PBPs), reducing transport of beta-lactams into the periplasmic space via changes in porins, and using the mechanisms for exclusion of beta-lactams by way of efflux pumps. Resistance may result from intrinsic properties of organisms, through gene mutations, and through plasmid- and transposon-specified genes.
